A KEGG organism pathway
Organism: Mesorhizobium huakuii (Prokaryotes > Bacteria > Alphaproteobacteria > Mesorhizobium)
The steps and any description are KEGG's general ones. This genome's genes are matched to them by orthology.

Reactions
* Acetyl phosphate <=> Acetate. ATP + Acetate <=> ADP + Acetyl phosphate (R00315, EC 2.7.2.1). Catalysed by acetate kinase: MCHK_3899.
* L-Glutamate => 2-Oxoglutarate. L-Glutamate + NAD+ + H2O <=> 2-Oxoglutarate + Ammonia + NADH + H+ (R00243, EC 1.4.1.2). Catalysed by glutamate dehydrogenase: MCHK_5368.
* Taurine => 5-L-Glutamyl-taurine. (5-L-Glutamyl)-peptide + Taurine <=> Peptide + 5-L-Glutamyl-taurine (R01687, EC 2.3.2.2). Catalysed by gamma-glutamyltranspeptidase / glutathione hydrolase: ggt (MCHK_0111), ggt (MCHK_5877).
* L-Alanine <=> Pyruvate. L-Alanine + NAD+ + H2O <=> Pyruvate + Ammonia + NADH + H+ (R00396, EC 1.4.1.1). Catalysed by alanine dehydrogenase: ald (MCHK_2144).

Name of this pathway: Taurine and hypotaurine metabolism - Mesorhizobium huakuii
KEGG pathway mhua00430
Class: Metabolism > Metabolism of other amino acids
